MapMan bin: Photosynthesis > photophosphorylation > chlororespiration > NADH dehydrogenase-like (NDH) complex > assembly and stabilization
Species: Ostreococcus lucimarinus
Database: MapMan bin assignment (Mercator4 X4, Ensembl Plants 39)
Identifier: 1.1.8.1.6
Parent bin: Photosynthesis > photophosphorylation > chlororespiration > NADH dehydrogenase-like (NDH) complex
Child terms with annotated genes: Photosynthesis > photophosphorylation > chlororespiration > NADH dehydrogenase-like (NDH) complex > assembly and stabilization > Cpn60 chaperonin complex (2)

Photosynthesis > photophosphorylation > chlororespiration > NADH dehydrogenase-like (NDH) complex > assembly and stabilization > Cpn60 chaperonin complex (2):
CPN60A CPN60B
